# Nicotinate and nicotinamide metabolism - Hymenobacter aerilatus
KEGG pathway haei00760
Organism: Hymenobacter aerilatus (Prokaryotes > Bacteria > Bacteroidota > Hymenobacter)
Projected from a reference pathway through KEGG orthologs, so not all of it need apply to this organism.
Class: Metabolism > Metabolism of cofactors and vitamins

NAD biosynthesis, aspartate => quinolinate => NAD (module M00115, partly present):
(1) L-Aspartate => Iminoaspartate. Reaction R00481 or R07410 or R07407. No gene is listed for this step.
(2) Iminoaspartate => Quinolinate. Reaction R04292. No gene is listed for this step.
(3) Quinolinate => Nicotinate D-ribonucleotide. Nicotinate D-ribonucleotide + Diphosphate + CO2 <=> Quinolinate + 5-Phospho-alpha-D-ribose 1-diphosphate (R03348, EC 2.4.2.19). Catalysed by nicotinate-nucleotide pyrophosphorylase (carboxylating): nadC (MUN82_17335).
(4) Nicotinate D-ribonucleotide <=> Deamino-NAD+. ATP + Nicotinate D-ribonucleotide <=> Diphosphate + Deamino-NAD+ (R03005, EC 2.7.7.18). Catalysed by nicotinate-nucleotide adenylyltransferase: nadD (MUN82_20700).
(5) Deamino-NAD+ => NAD+. ATP + Deamino-NAD+ + L-Glutamine + H2O <=> AMP + Diphosphate + NAD+ + L-Glutamate (R00257, EC 6.3.5.1). Catalysed by NAD+ synthase (glutamine-hydrolysing): nadE (MUN82_13700).

Further reactions:
- Nicotinate => 6-Hydroxynicotinate. Nicotinate + H2O + 2 Ferricytochrome <=> 6-Hydroxynicotinate + 2 Ferrocytochrome + 2 H+ (R09473, EC 1.17.2.1). Catalysed by nicotinate dehydrogenase subunit A: MUN82_05770; nicotinate dehydrogenase subunit B: MUN82_05765.
- Succinate semialdehyde => Succinate. Succinate semialdehyde + NAD+ + H2O <=> Succinate + NADH + H+ (R00713, EC 1.2.1.16). Catalysed by succinate-semialdehyde dehydrogenase / glutarate-semialdehyde dehydrogenase: MUN82_09475.
- Succinate semialdehyde => Succinate. Succinate semialdehyde + NADP+ + H2O <=> Succinate + NADPH + H+ (R00714, EC 1.2.1.16, 1.2.1.79). Catalysed by succinate-semialdehyde dehydrogenase / glutarate-semialdehyde dehydrogenase: MUN82_09475.
- Nicotinate D-ribonucleotide <=> Nicotinate. Nicotinate D-ribonucleotide + Diphosphate + ADP + Orthophosphate <=> Nicotinate + 5-Phospho-alpha-D-ribose 1-diphosphate + ATP + H2O + H+ (R01724, EC 6.3.4.21). Catalysed by nicotinate phosphoribosyltransferase: MUN82_19705.
- Nicotinate D-ribonucleotide => Nicotinate D-ribonucleoside. Nicotinate D-ribonucleotide + H2O <=> Nicotinate D-ribonucleoside + Orthophosphate (R03346, EC 3.1.3.5). Catalysed by 5'-nucleotidase: MUN82_00890; 5'/3'-nucleotidase: surE (MUN82_08400).
- Nicotinate D-ribonucleoside <=> Nicotinate. Nicotinate D-ribonucleoside + Orthophosphate <=> Nicotinate + alpha-D-Ribose 1-phosphate + H+ (R02295, EC 2.4.2.1). Catalysed by purine-nucleoside phosphorylase: MUN82_12980.
- Nicotinamide => Nicotinate. Nicotinamide + H2O <=> Nicotinate + Ammonia (R01268, EC 3.5.1.19). Catalysed by nicotinamidase/pyrazinamidase: pncA (MUN82_03620).
- Nicotinamide D-ribonucleotide <=> NAD+. ATP + Nicotinamide D-ribonucleotide <=> Diphosphate + NAD+ (R00137, EC 2.7.7.18). Catalysed by nicotinate-nucleotide adenylyltransferase: nadD.
- NAD+ => Nicotinamide. NAD+ + Histone N6-acetyl-L-lysine + H2O <=> Nicotinamide + Histone-L-lysine + O-Acetyl-ADP-ribose + H+ (R10633, EC 2.3.1.286). Catalysed by NAD-dependent protein deacetylase/lipoamidase: MUN82_09720.
- NAD+ => Nicotinamide. NAD+ + Protein N6-acetyl-L-lysine + H2O <=> Nicotinamide + Protein lysine + O-Acetyl-ADP-ribose + H+ (R10634, EC 2.3.1.286). Catalysed by NAD-dependent protein deacetylase/lipoamidase: MUN82_09720.
- Nicotinamide D-ribonucleotide => Nicotinate D-ribonucleotide. Nicotinamide D-ribonucleotide + H2O <=> Nicotinate D-ribonucleotide + Ammonia (R02322, EC 3.5.1.42). Catalysed by nicotinamide-nucleotide amidase: MUN82_01615.
- Nicotinamide D-ribonucleotide => Nicotinamide-beta-riboside. Nicotinamide D-ribonucleotide + H2O <=> Nicotinamide-beta-riboside + Orthophosphate (R02323, EC 3.1.3.5). Catalysed by 5'-nucleotidase: MUN82_00890; 5'/3'-nucleotidase: surE.
- Nicotinamide-beta-riboside <=> Nicotinamide. Nicotinamide-beta-riboside + Orthophosphate <=> Nicotinamide + alpha-D-Ribose 1-phosphate (R02294, EC 2.4.2.1). Catalysed by purine-nucleoside phosphorylase: MUN82_12980.
